Pathway: Starch and sucrose metabolism - Metarhizium robertsii
KEGG pathway maj00500
Organism: Metarhizium robertsii (Eukaryotes > Fungi > Ascomycetes > Sordariomycetes)
Derived from the reference map by orthology, which does not show that the pathway is active here.
Class: Metabolism > Carbohydrate metabolism

Glycogen biosynthesis, glucose-1P => glycogen/starch (module M00854, complete in this genome)
1) D-Glucose 1-phosphate => UDP-glucose. UTP + D-Glucose 1-phosphate <=> Diphosphate + UDP-glucose (R00289, EC 2.7.7.9). Catalysed by UTP--glucose-1-phosphate uridylyltransferase: MAA_04189.
2) UDP-glucose => Amylose. UDP-glucose + Amylose <=> UDP + Amylose (R00292, EC 2.4.1.11). Catalysed by glycogen synthase: MAA_07866; glycogenin: MAA_03680.
3) From the substrate of step 1: D-Glucose 1-phosphate => ADP-glucose. Reaction R00948. No gene is listed for this step.
4) ADP-glucose => Amylose. Reaction R02421. No gene is listed for this step.
5) Amylose <=> Starch (R02110, EC 2.4.1.18). Catalysed by 1,4-alpha-glucan branching enzyme: MAA_05315.

Glycogen degradation, glycogen => glucose-6P (module M00855, complete in this genome)
1) Starch => D-Glucose 1-phosphate. Starch + Orthophosphate <=> Amylose + D-Glucose 1-phosphate (R02111, EC 2.4.1.1). Catalysed by glycogen phosphorylase: MAA_05125; glycogen debranching enzyme: MAA_06996.
2) D-Glucose 1-phosphate <=> D-Glucose 6-phosphate (R08639, EC 5.4.2.2). Catalysed by phosphoglucomutase: MAA_04308.

Further reactions
* D-Glucose => D-Glucose 6-phosphate. ATP + D-Glucose <=> ADP + D-Glucose 6-phosphate (R00299, EC 2.7.1.1). Catalysed by hexokinase: MAA_00809, MAA_02211, MAA_04209.
* alpha,alpha-Trehalose => D-Glucose. alpha,alpha-Trehalose + H2O <=> 2 D-Glucose (R00010, EC 3.2.1.28). Catalysed by alpha,alpha-trehalase: MAA_03359, MAA_04403; alpha,alpha-trehalase: MAA_09549.
* D-Glucose 6-phosphate <=> D-Fructose 6-phosphate (R00771, EC 5.3.1.9). Catalysed by glucose-6-phosphate isomerase: MAA_08217.
* UDP-glucose + D-Glucose 6-phosphate => alpha,alpha'-Trehalose 6-phosphate. UDP-glucose + alpha-D-Glucose 6-phosphate <=> UDP + alpha,alpha'-Trehalose 6-phosphate (R02737, EC 2.4.1.15). Catalysed by trehalose 6-phosphate synthase: MAA_04676; trehalose 6-phosphate synthase/phosphatase: MAA_07955, MAA_09905.
* alpha,alpha'-Trehalose 6-phosphate => alpha,alpha-Trehalose. alpha,alpha'-Trehalose 6-phosphate + H2O <=> alpha,alpha-Trehalose + Orthophosphate (R02778, EC 3.1.3.12). Catalysed by trehalose 6-phosphate synthase/phosphatase: MAA_07955, MAA_09905.
* Cellobiose => D-Glucose. Cellobiose + H2O <=> 2 D-Glucose (R00306, EC 3.2.1.21). Catalysed by beta-glucosidase: MAA_02335; beta-glucosidase: MAA_05602, MAA_06098, MAA_06146, MAA_06787, MAA_07839.
* Cellulose => Cellodextrin. Cellulose + H2O <=> Cellulose + Cellodextrin (R11307, EC 3.2.1.4). Catalysed by endoglucanase: MAA_03596, MAA_04184, MAA_09028.
* Cellodextrin => Cellobiose + D-Glucose. Cellodextrin + (n-2) H2O <=> (n-2) D-Glucose + Cellobiose (R02887, EC 3.2.1.21). Catalysed by beta-glucosidase: MAA_02335; beta-glucosidase: MAA_05602, MAA_06098, MAA_06146, MAA_06787, MAA_07839.
* Cellodextrin <=> Cellobiose (R11308, EC 3.2.1.4). Catalysed by endoglucanase: MAA_03596, MAA_04184, MAA_09028.
* ADP-glucose => D-Glucose 1-phosphate. ADP-glucose + H2O <=> AMP + D-Glucose 1-phosphate (R00951, EC 3.6.1.21). Catalysed by ADP-sugar diphosphatase: MAA_10300.
* Starch => D-Glucose. Starch + H2O <=> D-Glucose + Starch (R01790, EC 3.2.1.3). Catalysed by glucoamylase: MAA_01177.
* Starch <=> Dextrin + Maltose (R02112, EC 3.2.1.1). Catalysed by alpha-amylase: MAA_08759.
* Maltose => D-Glucose. Maltose + H2O <=> 2 D-Glucose (R00028, EC 3.2.1.20). Catalysed by alpha-glucosidase: MAA_04608, MAA_07240, MAA_07845.
* Dextrin => D-Glucose. Dextrin + H2O <=> D-Glucose + Dextrin (R01791, EC 3.2.1.10, 3.2.1.3). Catalysed by glucoamylase: MAA_01177; oligo-1,6-glucosidase: MAA_07958, MAA_08766.
* Maltodextrin => Maltose. Maltodextrin + H2O <=> Maltose (R11262, EC 3.2.1.1). Catalysed by alpha-amylase: MAA_08759.
* Sucrose => D-Glucose + D-Fructose. Sucrose + H2O <=> D-Fructose + D-Glucose (R00801, EC 3.2.1.10, 3.2.1.20, 3.2.1.26). Catalysed by oligo-1,6-glucosidase: MAA_07958, MAA_08766; alpha-glucosidase: MAA_04608, MAA_07240, MAA_07845; beta-fructofuranosidase: MAA_02741.
* D-Fructose => D-Fructose 6-phosphate. ATP + D-Fructose <=> ADP + D-Fructose 6-phosphate (R00760, EC 2.7.1.1). Catalysed by hexokinase: MAA_00809, MAA_02211, MAA_04209.
* Sucrose 6-phosphate => D-Fructose + D-Glucose 6-phosphate. Sucrose 6-phosphate + H2O <=> D-Fructose + D-Glucose 6-phosphate (R03921, EC 3.2.1.26). Catalysed by beta-fructofuranosidase: MAA_02741.
* Isomaltose => D-Glucose. Isomaltose + H2O <=> alpha-D-Glucose + D-Glucose (R01718, EC 3.2.1.10). Catalysed by oligo-1,6-glucosidase: MAA_07958, MAA_08766.
* UDP-glucose => 1,3-beta-D-Glucan. UDP-glucose + 1,3-beta-D-Glucan <=> UDP + 1,3-beta-D-Glucan (R03118, EC 2.4.1.34). Catalysed by 1,3-beta-glucan synthase: MAA_04456.
* 1,3-beta-D-Glucan => D-Glucose. 1,3-beta-D-Glucan + H2O <=> D-Glucose + 1,3-beta-D-Glucan (R00308, EC 3.2.1.39, 3.2.1.58). Catalysed by glucan endo-1,3-beta-D-glucosidase: MAA_01169, MAA_05510; glucan 1,3-beta-glucosidase: MAA_02196, MAA_09671.
* beta-D-Glucoside => D-Glucose. beta-D-Glucoside + H2O <=> D-Glucose + ROH (R03527, EC 3.2.1.21). Catalysed by beta-glucosidase: MAA_02335; beta-glucosidase: MAA_05602, MAA_06098, MAA_06146, MAA_06787, MAA_07839.

Other genes on the map
* MAA_07933: glycosyltransferase family 20 protein [K22337]

Modules complete in this genome
* Glycogen degradation, glycogen => glucose-6P (M00855)
* Glycogen biosynthesis, glucose-1P => glycogen/starch (M00854)
